Cell cycle organisation > DNA replication > initiation > CDC45-recruitment factor (MCM10)
Triticum aestivum, MapMan bin assignment (PLAZA 5.0)

Identifier: 13.2.2.3
Parent bin: Cell cycle organisation > DNA replication > initiation

Genes assigned to this bin (3):
- LOC123104617 (protein MCM10 homolog)
- LOC123116699 (protein MCM10 homolog)
- LOC123122395 (protein MCM10 homolog)
